Organism: Eragrostis curvula
Source: MapMan bin assignment (PLAZA 5.0)

Subgroup 1 (35):
EJB05_09750, EJB05_38495, EJB05_02477, EJB05_20172, EJB05_57700, EJB05_28390, EJB05_36214, EJB05_48835, EJB05_13111, EJB05_22553, EJB05_55688, EJB05_28391, EJB05_17982, EJB05_30798, EJB05_10612, EJB05_30807, EJB05_11242, EJB05_50942, EJB05_29249, EJB05_14855, EJB05_39970, EJB05_24736, EJB05_18569, EJB05_20516, EJB05_09751,
EJB05_53015, EJB05_38494, EJB05_43316, EJB05_35729, EJB05_02012, EJB05_36215, EJB05_22552, EJB05_42550, EJB05_31281, EJB05_03693

Subgroup 2 (18):
EJB05_28512, EJB05_47569, EJB05_39633, EJB05_08254, EJB05_22358, EJB05_39640, EJB05_56372, EJB05_35562, EJB05_20086, EJB05_35006, EJB05_38621, EJB05_49324, EJB05_54803, EJB05_28511, EJB05_54930, EJB05_47568, EJB05_57982, EJB05_20071

Subgroup 3 (31):
EJB05_37489, EJB05_48880, EJB05_50390, EJB05_41803, EJB05_02076, EJB05_29753, EJB05_39961, EJB05_26065, EJB05_14305, EJB05_18511, EJB05_34189, EJB05_07838, EJB05_36652, EJB05_13352, EJB05_28272, EJB05_35357, EJB05_39955, EJB05_43068, EJB05_43056, EJB05_14424, EJB05_20794, EJB05_20034, EJB05_18084, EJB05_07454, EJB05_09419,
EJB05_20818, EJB05_06876, EJB05_39921, EJB05_03844, EJB05_04270, EJB05_46295

Subgroup 4 (1):
EJB05_21609

Subgroup 5 (2):
EJB05_33652, EJB05_33687

MapMan bin: RNA biosynthesis > transcriptional regulation > AP2/ERF  transcription factor superfamily
Identifier: 15.5.7
Parent bin: RNA biosynthesis > transcriptional regulation
Child terms with annotated genes: RNA biosynthesis > transcriptional regulation > AP2/ERF  transcription factor superfamily > transcription factor (ERF) (35); RNA biosynthesis > transcriptional regulation > AP2/ERF  transcription factor superfamily > transcription factor (DREB) (18); RNA biosynthesis > transcriptional regulation > AP2/ERF  transcription factor superfamily > transcription factor (AP2) (31); RNA biosynthesis > transcriptional regulation > AP2/ERF  transcription factor superfamily > transcription factor (APD1) (1); RNA biosynthesis > transcriptional regulation > AP2/ERF  transcription factor superfamily > transcription factor (AP2-RAV) (2)
